EMBL GEMs Vibrio ezurae NBRC 102218: Citric Acid Cycle
Organism: Vibrio ezurae NBRC 102218
12 reactions and 18 genes.
The model file names no subsystems; reactions are grouped by the subsystem or pathway that their identifiers have in BiGG, VMH, KEGG or MetaCyc, so a group may be only a fragment of its pathway.

- Fumarate + Menaquinol 8 => Menaquinone 8 + Succinate in the cytosol. Fumarate reductase, encoded by WP_021714579.1 and WP_021714580.1 and WP_021714581.1 and WP_021714582.1.
- ATP + Coenzyme A + Succinate <=> ADP + Phosphate + Succinyl-CoA in the cytosol. Succinyl-CoA synthetase (ADP-forming) (EC 6.2.1.5), encoded by WP_021711966.1 and WP_021711967.1.
- 2-Demethylmenaquinol 8 + Fumarate => 2-Demethylmenaquinone 8 + Succinate in the cytosol. Fumarate reductase (EC 1.3.99.1), encoded by WP_021714579.1 and WP_021714580.1 and WP_021714581.1 and WP_021714582.1.
- Fumarate + H2O <=> L-Malate in the cytosol. Fumarase (EC 4.2.1.2), encoded by WP_021712907.1.
- L-Malate + Nicotinamide adenine dinucleotide <=> H+ + Nicotinamide adenine dinucleotide - reduced + Oxaloacetate in the cytosol. Malate dehydrogenase (EC 1.1.1.37), encoded by WP_021712476.1.
- Acetyl-CoA + H2O + Oxaloacetate => Citrate + Coenzyme A + H+ in the cytosol. Citrate synthase (EC 2.3.3.3), encoded by WP_021711974.1.
- Citrate <=> Isocitrate in the cytosol. Aconitase (EC 4.2.1.3), encoded by WP_021712218.1.
- Cis-Aconitate + H2O <=> Isocitrate in the cytosol. Aconitase (half-reaction B, Isocitrate hydro-lyase) (EC 4.2.1.3), encoded by WP_021712218.1.
- Isocitrate + Nicotinamide adenine dinucleotide phosphate <=> 2-Oxoglutarate + CO2 + Nicotinamide adenine dinucleotide phosphate - reduced in the cytosol. Isocitrate dehydrogenase (NADP) (EC 1.1.1.42), encoded by WP_021713030.1.
- 2-Oxoglutarate + Coenzyme A + Nicotinamide adenine dinucleotide => CO2 + Nicotinamide adenine dinucleotide - reduced + Succinyl-CoA in the cytosol. 2-Oxogluterate dehydrogenase (EC 2.3.1.61), encoded by WP_021711968.1 and WP_021711969.1 and WP_021712236.1.
- Citrate <=> Cis-Aconitate + H2O in the cytosol. Aconitase (half-reaction A, Citrate hydro-lyase) (EC 4.2.1.3), encoded by WP_021712218.1.
- Flavin adenine dinucleotide reduced + Fumarate => Flavin adenine dinucleotide oxidized + Succinate in the cytosol. Succinate dehydrogenase (EC 1.3.5.1), encoded by WP_021711970.1 and WP_021711971.1 and WP_021711972.1 and WP_021711973.1.